Thiamine biosynthesis in Neokomagataea tanensis AH13 NBRC 106556

Genome GCF_006542335.1 (Alphaproteobacteria); 6 of 11 orthologous groups present.

- ThiC, 4-amino-2-methyl-5-hydroxymethylpyrimidine (HMP) synthase ThiC (COG0422; EC 4.1.99.17): D5366_RS02690 (WP_141493775.1, 616 aa)
- ThiD, Hydroxymethylpyrimidine/phosphomethylpyrimidine kinase (COG0351; EC 2.7.1.49;EC 2.7.4.7): D5366_RS02400 (WP_141492142.1, 274 aa)
- ThiS, Sulfur carrier protein ThiS (COG2104): D5366_RS00055 (WP_141491764.1, 65 aa)
- ThiE, Thiamine monophosphate synthase (COG0352; EC 2.5.1.3): D5366_RS00065 (WP_141491766.1, 206 aa), D5366_RS00755 (WP_141491868.1, 193 aa)
- ThiG, Thiazole synthase ThiGH, ThiG subunit (COG2022; EC 2.8.1.10): D5366_RS00060 (WP_141491765.1, 258 aa)
- ThiL, Thiamine monophosphate kinase (COG0611; EC 2.7.4.16): D5366_RS11190 (WP_240775260.1, 316 aa)
Not found in this genome: ThiI (COG0301), ThiH (COG1060), ThiM (COG2145), ThiN (COG1564), ThiR (COG1992)
